# Secondary metabolism > betaines

Organism: Brachypodium distachyon
Source: MapMan bin assignment (PLAZA 5.0)

Secondary metabolism > betaines > glycinebetaine biosynthesis (3):
- LOC100826926 (betaine aldehyde dehydrogenase)
- LOC100839185 (choline monooxygenase, chloroplastic)
- LOC100845613 (betaine aldehyde dehydrogenase 2)

Identifier: 9.3
Parent bin: Secondary metabolism
Child terms with annotated genes: Secondary metabolism > betaines > glycinebetaine biosynthesis (3)
